Organism: Chitinimonas arctica. Proteins placed by automatic annotation (unreviewed entries).

Member: glycerol-3-phosphate dehydrogenase [NAD(P)(+)] (EC 1.1.1.94); glycerol-3-phosphate dehydrogenase (NAD(+)) (EC 1.1.1.8). Genes: gpsA (FNU76_13730, A0A516SGQ1)
  sn-glycerol 3-phosphate + NAD(+) = dihydroxyacetone phosphate + NADH + H(+) [RHEA:11092]
  sn-glycerol 3-phosphate + NADP(+) = dihydroxyacetone phosphate + NADPH + H(+) [RHEA:11096]

Pathway: glycerophospholipid metabolism (membrane lipid metabolism) in Chitinimonas arctica.
